Cell division > DNA replication > organelle machinery > genome stability maintenance > RecA-activity modulator (RecX)
Cucumis sativus, MapMan bin assignment (MapMan store resource 536)

Identifier: 13.1.6.8.3
Parent bin: Cell division > DNA replication > organelle machinery > genome stability maintenance

Genes assigned to this bin (1):
- csav3_7g021520
